4-aminobutanoate degradation in Imshaugia aleurites

Class: Amino-acid degradation. Proteins placed by automatic annotation (unreviewed entries).

Member: succinate-semialdehyde dehydrogenase (NAD(+)) (EC 1.2.1.24); succinate-semialdehyde dehydrogenase [NAD(P)(+)] (EC 1.2.1.16); succinate-semialdehyde dehydrogenase (NADP(+)) (EC 1.2.1.79). Genes: UGA2_2 (IMSHALPRED_008888, A0A8H3IU81)
  succinate semialdehyde + NAD(+) + H2O = succinate + NADH + 2 H(+) [RHEA:13217]
  succinate semialdehyde + NADP(+) + H2O = succinate + NADPH + 2 H(+) [RHEA:13213]
